glysoja_014447 targets
Glycine soja, PlantRegMap

Method: promoter scan with the factor's binding motif, no further support

Genes with the motif in their promoter (145):
glysoja_000065 glysoja_000214 glysoja_000308 glysoja_001271 glysoja_001582 glysoja_001904 glysoja_002169 glysoja_002515 glysoja_002708 glysoja_002779 glysoja_002913 glysoja_003647 glysoja_003761 glysoja_004403 glysoja_004859 glysoja_005050 glysoja_005443 glysoja_005534 glysoja_005649 glysoja_006057 glysoja_006293 glysoja_006419 glysoja_006492 glysoja_006862 glysoja_007386
glysoja_007472 glysoja_007494 glysoja_008165 glysoja_008852 glysoja_008885 glysoja_008993 glysoja_009296 glysoja_009473 glysoja_009490 glysoja_009685 glysoja_010049 glysoja_010055 glysoja_010202 glysoja_010216 glysoja_010228 glysoja_010395 glysoja_010865 glysoja_011245 glysoja_011376 glysoja_011783 glysoja_012329 glysoja_013296 glysoja_013312 glysoja_013674 glysoja_014099
glysoja_015527 glysoja_015803 glysoja_015851 glysoja_016344 glysoja_016420 glysoja_016539 glysoja_016651 glysoja_017450 glysoja_017540 glysoja_017711 glysoja_017759 glysoja_017985 glysoja_018559 glysoja_018895 glysoja_019186 glysoja_019412 glysoja_020281 glysoja_020600 glysoja_021013 glysoja_021031 glysoja_021254 glysoja_022340 glysoja_022621 glysoja_022779 glysoja_024248
glysoja_024449 glysoja_024597 glysoja_024615 glysoja_024621 glysoja_024633 glysoja_024955 glysoja_024956 glysoja_025204 glysoja_025633 glysoja_025898 glysoja_025953 glysoja_026239 glysoja_026932 glysoja_027649 glysoja_028173 glysoja_028860 glysoja_029115 glysoja_029597 glysoja_030042 glysoja_030578 glysoja_031042 glysoja_031641 glysoja_031755 glysoja_032037 glysoja_032376
glysoja_033447 glysoja_033449 glysoja_033620 glysoja_033893 glysoja_034138 glysoja_034843 glysoja_035493 glysoja_035618 glysoja_035903 glysoja_036014 glysoja_036982 glysoja_038105 glysoja_038329 glysoja_038921 glysoja_039027 glysoja_039030 glysoja_039460 glysoja_039720 glysoja_039853 glysoja_039885 glysoja_039963 glysoja_039973 glysoja_040397 glysoja_041204 glysoja_041674
glysoja_042070 glysoja_042127 glysoja_042916 glysoja_042963 glysoja_042976 glysoja_043058 glysoja_043227 glysoja_044242 glysoja_044309 glysoja_044526 glysoja_045129 glysoja_046259 glysoja_046338 glysoja_046828 glysoja_049480 glysoja_049641 glysoja_049690 glysoja_050035 glysoja_050274 glysoja_050353
